GMP biosynthesis in Bifidobacterium criceti

Class: Purine metabolism. Proteins placed by automatic annotation (unreviewed entries).

Sub-pathway: GMP from XMP (L-Gln route)
Step 1 of 1: GMP synthase (glutamine-hydrolyzing) (EC 6.3.5.2). Genes: guaA (B1526_1234, A0A2A2EEQ9)
  XMP + L-glutamine + ATP + H2O = GMP + L-glutamate + AMP + diphosphate + 2 H(+) [RHEA:11680]
